A KEGG organism pathway
Organism: Candidatus Brocadia sp. Ega_18-Q3-R5-49_MAXAC.112v2 (Prokaryotes > Bacteria > Planctomycetota > Brocadia)
Genes are placed on KEGG's reference pathway by orthology. The organism may not use every step.

Reaction sequence 1 (genes listed for only part of it):
1) L-Aspartate => 4-Phospho-L-aspartate. ATP + L-Aspartate <=> ADP + 4-Phospho-L-aspartate (R00480, EC 2.7.2.4). Catalysed by aspartate kinase: IPI25_09130.
2) 4-Phospho-L-aspartate => L-Aspartate 4-semialdehyde. L-Aspartate 4-semialdehyde + Orthophosphate + NADP+ <=> 4-Phospho-L-aspartate + NADPH + H+ (R02291, EC 1.2.1.11). Catalysed by aspartate-semialdehyde dehydrogenase: IPI25_14350.
3) L-Aspartate 4-semialdehyde <=> L-Homoserine. L-Homoserine + NAD+ <=> L-Aspartate 4-semialdehyde + NADH + H+ (R01773, EC 1.1.1.3). Catalysed by homoserine dehydrogenase: IPI25_00460. Alternatively: L-Homoserine + NADP+ <=> L-Aspartate 4-semialdehyde + NADPH + H+ (R01775, EC 1.1.1.3). Catalysed by homoserine dehydrogenase: IPI25_00460.
4) L-Homoserine => O-Phospho-L-homoserine. Reaction R01771. No gene is listed for this step.
5) O-Phospho-L-homoserine => L-Threonine. O-Phospho-L-homoserine + H2O <=> L-Threonine + Orthophosphate (R01466, EC 4.2.3.1). Catalysed by threonine synthase: IPI25_08780.

Reaction sequence 2:
1) Glycine + Lipoylprotein <=> [Protein]-S8-aminomethyldihydrolipoyllysine + CO2 (R03425, EC 1.4.4.2). Catalysed by glycine cleavage system P protein (glycine dehydrogenase) subunit 1: gcvPA (IPI25_03910).
2) [Protein]-S8-aminomethyldihydrolipoyllysine + Tetrahydrofolate <=> Dihydrolipoylprotein + 5,10-Methylenetetrahydrofolate + Ammonia (R04125, EC 2.1.2.10). Catalysed by glycine cleavage system T protein (aminomethyltransferase): gcvT (IPI25_08800).
3) Dihydrolipoylprotein => Lipoylprotein. Dihydrolipoylprotein + NAD+ <=> Lipoylprotein + NADH + H+ (R03815, EC 1.8.1.4). Catalysed by dihydrolipoyl dehydrogenase: IPI25_05765.
4) From the substrate of step 2: Glycine + Tetrahydrofolate => Ammonia + 5,10-Methylenetetrahydrofolate. Glycine + Tetrahydrofolate + NAD+ <=> 5,10-Methylenetetrahydrofolate + Ammonia + CO2 + NADH + H+ (R01221, EC 1.4.1.27). Catalysed by glycine cleavage system P protein (glycine dehydrogenase) subunit 1: gcvPA; dihydrolipoyl dehydrogenase: IPI25_05765; glycine cleavage system T protein (aminomethyltransferase): gcvT; glycine cleavage system H protein: gcvH (IPI25_08805), IPI25_10775.

Reaction sequence 3 (genes listed for only part of it):
1) 3-Phospho-D-glycerate <=> 3-Phosphonooxypyruvate. 3-Phospho-D-glycerate + NAD+ <=> 3-Phosphonooxypyruvate + NADH + H+ (R01513, EC 1.1.1.95). Catalysed by D-3-phosphoglycerate dehydrogenase / 2-oxoglutarate reductase: IPI25_12805.
2) 3-Phosphonooxypyruvate <=> O-Phospho-L-serine. Reaction R04173. No gene is listed for this step.
3) O-Phospho-L-serine => L-Serine. O-Phospho-L-serine + H2O <=> L-Serine + Orthophosphate (R00582, EC 3.1.3.3). Catalysed by phosphoserine phosphatase: IPI25_07140.

Further reactions:
Glycine <=> L-Serine. 5,10-Methylenetetrahydrofolate + Glycine + H2O <=> Tetrahydrofolate + L-Serine (R00945, EC 2.1.2.1). Catalysed by glycine hydroxymethyltransferase: IPI25_11590.
Glycine <=> L-2-Amino-3-oxobutanoic acid. Acetyl-CoA + Glycine <=> CoA + L-2-Amino-3-oxobutanoic acid (R00371, EC 2.3.1.29). Catalysed by glycine C-acetyltransferase: IPI25_01735.
Glycine <=> Glyoxylate. Glycine + 2-Oxoglutarate <=> Glyoxylate + L-Glutamate (R00372, EC 2.6.1.44). Catalysed by alanine-glyoxylate transaminase / (R)-3-amino-2-methylpropionate-pyruvate transaminase: IPI25_09690.
L-Threonine => L-2-Amino-3-oxobutanoic acid. L-Threonine + NAD+ <=> L-2-Amino-3-oxobutanoic acid + NADH + H+ (R01465, EC 1.1.1.103). Catalysed by threonine 3-dehydrogenase: tdh (IPI25_01730).
L-Serine <=> Hydroxypyruvate. L-Serine + Pyruvate <=> Hydroxypyruvate + L-Alanine (R00585, EC 2.6.1.51). Catalysed by serine---pyruvate transaminase: IPI25_12510.
L-Serine => Phosphatidylserine. CDP-diacylglycerol + L-Serine <=> CMP + Phosphatidylserine (R01800, EC 2.7.8.8). Catalysed by CDP-diacylglycerol---serine O-phosphatidyltransferase: pssA (IPI25_10010).
L-Serine => L-Tryptophan. L-Serine + Indoleglycerol phosphate <=> L-Tryptophan + D-Glyceraldehyde 3-phosphate + H2O (R02722, EC 4.2.1.20). Catalysed by tryptophan synthase alpha chain: IPI25_10090; tryptophan synthase beta chain: trpB (IPI25_10095).
2-Phospho-D-glycerate <=> 3-Phospho-D-glycerate (R01518, EC 5.4.2.11, 5.4.2.12). Catalysed by 2,3-bisphosphoglycerate-dependent phosphoglycerate mutase: gpmA (IPI25_09540); 2,3-bisphosphoglycerate-independent phosphoglycerate mutase: IPI25_00465.

Name of this pathway: Glycine, serine and threonine metabolism - Candidatus Brocadia sp. Ega_18-Q3-R5-49_MAXAC.112v2
KEGG pathway broc00260
Class: Metabolism > Amino acid metabolism

Serine is derived from 3-phospho-D-glycerate, an intermediate of glycolysis, and glycine is derived from serine. Threonine is an essential amino acid, which animals cannot synthesize. In bacteria and plants, threonine is derived from aspartate.
